Organism: Oryza punctata

Inferred computationally, by protein orthology, from the curated rice pathway; names of forms and residue numbers follow that pathway's proteins.

Steps:

Step 1: 2'-hydroxygenistein+dimethylallyl-PP->2,3-dehydrokievitone+diphosphate
Equation: 2'-hydroxygenistein + DMAPP => 2,3-dehydrokievitone + PPi
Compartment: cytosol
Enzyme or catalyst: OPUNC01G27790 [plastid stroma], dimethylallyltranstransferase activity (EC 2.5.1.1)
Where:
  DMAPP = prenyl diphosphate

Members (1): OPUNC01G27790

Pathway: Kievitone biosynthesis
Plant Reactome R-OPU-1119569

Parent pathway: Secondary metabolism